Cytoskeleton organisation > microfilament network > myosin microfilament-based motor protein activities > myosin adaptor protein (MadB)
Avicennia marina, MapMan bin assignment (PLAZA 5.0)

Identifier: 20.2.4.5
Parent bin: Cytoskeleton organisation > microfilament network > myosin microfilament-based motor protein activities

Genes assigned to this bin (4):
MSTRG.13125, MSTRG.26325, MSTRG.26022, MSTRG.6076
